XMP biosynthesis via salvage pathway in Sinorhizobium sojae CCBAU 05684

Class: Purine metabolism. Proteins placed by automatic annotation (unreviewed entries).

Sub-pathway: XMP from xanthine
Step 1 of 1: xanthine phosphoribosyltransferase (EC 2.4.2.22); hypoxanthine phosphoribosyltransferase (EC 2.4.2.8). Genes: gpt (SJ05684_c14780, A0A249PAX9)
  XMP + diphosphate = xanthine + 5-phospho-alpha-D-ribose 1-diphosphate [RHEA:10800]
  GMP + diphosphate = guanine + 5-phospho-alpha-D-ribose 1-diphosphate [RHEA:25424]
  IMP + diphosphate = hypoxanthine + 5-phospho-alpha-D-ribose 1-diphosphate [RHEA:17973]
